Organism: Ogataea arabinofermentans. Proteins placed by automatic annotation (unreviewed entries).

Sub-pathway: GMP from XMP (L-Gln route)
Step 1 of 1: GMP synthase (glutamine-hydrolyzing) (EC 6.3.5.2). Genes: CANARDRAFT_29116 (A0A1E4SYN1)
  XMP + L-glutamine + ATP + H2O = GMP + L-glutamate + AMP + diphosphate + 2 H(+) [RHEA:11680]

Pathway: GMP biosynthesis (purine metabolism) in Ogataea arabinofermentans.
